Pathway: Homologous recombination - Burkholderia oklahomensis EO147
KEGG pathway bok03440
Organism: Burkholderia oklahomensis EO147 (Prokaryotes > Bacteria > Betaproteobacteria > Burkholderia)
The steps and any description are KEGG's general ones. This genome's genes are matched to them by orthology.
Class: Genetic Information Processing > Replication and repair

[Genes]
- recJ (DM82_1883): single-stranded-DNA-specific exonuclease RecJ [K07462; EC 3.1.-.-]
- ssb (DM82_8): single-stranded DNA-binding family protein [K03111]
- recO (DM82_2047): DNA repair protein RecO [K03584]
- recR (DM82_1505): recombination protein RecR [K06187]
- recA (DM82_169): protein RecA [K03553]
- polA (DM82_6045): DNA polymerase I [K02335; EC 2.7.7.7]
- ruvA (DM82_2568): Holliday junction DNA helicase RuvA [K03550]
- ruvB (DM82_2569): Holliday junction DNA helicase RuvB [K03551; EC 5.6.2.4]
- ruvC (DM82_2567): crossover junction endodeoxyribonuclease RuvC [K01159; EC 3.1.21.10]
- recG (DM82_2534): ATP-dependent DNA helicase RecG [K03655; EC 5.6.2.4]
- recB (DM82_704): exodeoxyribonuclease V, beta subunit [K03582; EC 3.1.11.5]
- recC (DM82_703): exodeoxyribonuclease V, gamma subunit [K03583; EC 3.1.11.5]
- recD (DM82_705): exodeoxyribonuclease V, alpha subunit [K03581; EC 3.1.11.5]
- dnaE (DM82_542): DNA polymerase III, alpha subunit [K02337; EC 2.7.7.7]
- dnaN (DM82_3261): DNA polymerase III, beta subunit [K02338; EC 2.7.7.7]
- dnaX (DM82_1507): DNA polymerase III, subunit gamma and tau [K02343; EC 2.7.7.7]
- holA (DM82_2598): DNA polymerase III, delta subunit [K02340; EC 2.7.7.7]
- holB (DM82_1580): DNA polymerase III, delta' subunit [K02341; EC 2.7.7.7]
- dnaQ (DM82_783): DNA polymerase III, epsilon subunit [K02342; EC 2.7.7.7]
- DM82_2195: exonuclease, DNA polymerase III, epsilon subunit family domain protein [K02342; EC 2.7.7.7]
- DM82_1196: exonuclease family protein [K02342; EC 2.7.7.7]
- DM82_399: DNA polymerase III chi subunit, HolC family protein [K02339; EC 2.7.7.7]
- priA (DM82_3115): primosomal protein N' [K04066; EC 5.6.2.4]
- DM82_1558: putative primosomal replication protein n [K02686]
